Glyoxylate and dicarboxylate metabolism - Puma concolor (puma)
KEGG pathway pcoo00630
Organism: Puma concolor (puma) (Eukaryotes > Animals > Mammals > Carnivora)
Genes are placed on KEGG's reference pathway by orthology. The organism may not use every step.
Class: Metabolism > Carbohydrate metabolism

[Propanoyl-CoA metabolism, propanoyl-CoA => succinyl-CoA (module M00741, complete in this genome)]
1. Propanoyl-CoA => (S)-Methylmalonyl-CoA. ATP + Propanoyl-CoA + HCO3- <=> ADP + Orthophosphate + (S)-Methylmalonyl-CoA (R01859, EC 6.4.1.3). Catalysed by propionyl-CoA carboxylase alpha subunit: PCCA (112860749); propionyl-CoA carboxylase beta subunit: PCCB (112850155).
2. (S)-Methylmalonyl-CoA => (R)-Methylmalonyl-CoA. (R)-Methylmalonyl-CoA <=> (S)-Methylmalonyl-CoA (R02765, EC 5.1.99.1). Catalysed by methylmalonyl-CoA/ethylmalonyl-CoA epimerase: MCEE (112855431).
3. (R)-Methylmalonyl-CoA <=> Succinyl-CoA (R00833, EC 5.4.99.2). Catalysed by methylmalonyl-CoA mutase: MMUT (112861970).

[Photorespiration (module M00532, partly present)]
1. D-Ribulose 1,5-bisphosphate => 2-Phosphoglycolate + 3-Phospho-D-glycerate. Reaction R03140. No gene is listed for this step.
2. 2-Phosphoglycolate => Glycolate. Reaction R01334. No gene is listed for this step.
3. Glycolate + Oxygen <=> Glyoxylate + Hydrogen peroxide (R00475, EC 1.1.3.15). Catalysed by (S)-2-hydroxy-acid oxidase: HAO2 (112848517), HAO1 (112869296).
4. Hydrogen peroxide => Oxygen. 2 Hydrogen peroxide <=> Oxygen + 2 H2O (R00009, EC 1.11.1.6). Catalysed by catalase: CAT (112865557).
5. From the product of step 3: Glyoxylate + L-Glutamate => 2-Oxoglutarate + Glycine. Glycine + 2-Oxoglutarate <=> Glyoxylate + L-Glutamate (R00372, EC 2.6.1.44). Catalysed by alanine-glyoxylate transaminase / (R)-3-amino-2-methylpropionate-pyruvate transaminase: AGXT2 (112860450); alanine-glyoxylate transaminase / serine-glyoxylate transaminase / serine-pyruvate transaminase: AGXT (112867705).
Alternative to step 5: Glyoxylate => Glycine. L-Alanine + Glyoxylate <=> Pyruvate + Glycine (R00369, EC 2.6.1.44). Catalysed by alanine-glyoxylate transaminase / (R)-3-amino-2-methylpropionate-pyruvate transaminase: AGXT2; alanine-glyoxylate transaminase / serine-glyoxylate transaminase / serine-pyruvate transaminase: AGXT.
6. Glycine => L-Serine. 5,10-Methylenetetrahydrofolate + Glycine + H2O <=> Tetrahydrofolate + L-Serine (R00945, EC 2.1.2.1). Catalysed by glycine hydroxymethyltransferase: SHMT1 (112857067).
7. L-Serine + Glyoxylate <=> Hydroxypyruvate + Glycine (R00588, EC 2.6.1.45). Catalysed by alanine-glyoxylate transaminase / serine-glyoxylate transaminase / serine-pyruvate transaminase: AGXT.
8. Hydroxypyruvate => D-Glycerate. Reaction R01388 or R01392. No gene is listed for this step.
9. D-Glycerate => 3-Phospho-D-glycerate. Reaction R01514. No gene is listed for this step.
10. From the product of step 7: Glycine => Ammonia. Glycine + Tetrahydrofolate + NAD+ <=> 5,10-Methylenetetrahydrofolate + Ammonia + CO2 + NADH + H+ (R01221, EC 1.4.1.27). Catalysed by glycine cleavage system P protein (glycine dehydrogenase): GLDC (112858501); dihydrolipoyl dehydrogenase: DLD (112867065); glycine cleavage system T protein (aminomethyltransferase): AMT (112852738); glycine cleavage system H protein: GCSH (112857331), 112871077.

[Glyoxylate cycle (module M00012, partly present)]
1. Acetyl-CoA + Oxaloacetate <=> Citrate. Citrate + CoA <=> Acetyl-CoA + H2O + Oxaloacetate (R00351, EC 2.3.3.1). Catalysed by citrate synthase: CS (112863661).
2. Citrate <=> cis-Aconitate. Citrate <=> cis-Aconitate + H2O (R01325, EC 4.2.1.3). Catalysed by aconitate hydratase: ACO2 (112863945), ACO1 (112871835).
3. cis-Aconitate <=> Isocitrate. Isocitrate <=> cis-Aconitate + H2O (R01900, EC 4.2.1.3). Catalysed by aconitate hydratase: ACO2, ACO1.
4. Isocitrate => Glyoxylate. Reaction R00479. No gene is listed for this step.
5. Acetyl-CoA + Glyoxylate => (S)-Malate. Reaction R00472 or R00473 then R10612. No gene is listed for this step.
6. (S)-Malate <=> Oxaloacetate. (S)-Malate + NAD+ <=> Oxaloacetate + NADH + H+ (R00342, EC 1.1.1.37). Catalysed by malate dehydrogenase: MDH1 (112868859); malate dehydrogenase: MDH2 (112859992).

[Further reactions]
Acetyl-CoA => Acetoacetyl-CoA. 2 Acetyl-CoA <=> CoA + Acetoacetyl-CoA (R00238, EC 2.3.1.9). Catalysed by acetyl-CoA C-acetyltransferase: ACAT2 (112862221), ACAT1 (112865578).
(2S)-Ethylmalonyl-CoA <=> (2R)-Ethylmalonyl-CoA (R09979, EC 5.1.99.1). Catalysed by methylmalonyl-CoA/ethylmalonyl-CoA epimerase: MCEE.
L-Glutamate => L-Glutamine. ATP + L-Glutamate + Ammonia <=> ADP + Orthophosphate + L-Glutamine (R00253, EC 6.3.1.2). Catalysed by glutamine synthetase: GLUL (112857852).
Hydroxypyruvate <=> 2-Hydroxy-3-oxopropanoate (R01394, EC 5.3.1.22). Catalysed by hydroxypyruvate isomerase: HYI (112871845).
D-Glycerate => 2-Phospho-D-glycerate. D-Glycerate + ATP <=> 2-Phospho-D-glycerate + ADP (R08572, EC 2.7.1.165). Catalysed by glycerate 2-kinase: GLYCTK (112852732).
Acetate => Acetyl-CoA. ATP + Acetate + CoA <=> AMP + Diphosphate + Acetyl-CoA (R00235, EC 6.2.1.1). Catalysed by acetyl-CoA synthetase: ACSS1 (112869193), ACSS2 (112869268).
4-Hydroxy-2-oxoglutarate <=> Pyruvate + Glyoxylate (R00470, EC 4.1.3.16). Catalysed by 4-hydroxy-2-oxoglutarate aldolase: HOGA1 (112854322).
N-Formylderivatives => Formate. L-Formylkynurenine + H2O <=> Formate + L-Kynurenine (R01959, EC 3.5.1.9). Catalysed by arylformamidase: AFMID (112864534).

[Modules complete in this genome]
Propanoyl-CoA metabolism, propanoyl-CoA => succinyl-CoA (M00741)
Glycine cleavage system (M00621)
